# Protein biosynthesis > cytosolic ribosome > small subunit (SSU) > SSU processome > SWA1 assembly factor

Organism: Arabidopsis thaliana
Source: MapMan bin assignment (Mercator4 X4, Ensembl Plants 39)

Genes assigned to this bin (1):
- SWA1 (transducin family protein / WD-40 repeat family protein)

Identifier: 17.1.2.2.20
Parent bin: Protein biosynthesis > cytosolic ribosome > small subunit (SSU) > SSU processome
